One subsystem of EMBL GEMs Kordiimonas lipolytica M41, a genome-scale metabolic model of Kordiimonas lipolytica M41: 4 reactions and 4 genes.
The model file names no subsystems; reactions are grouped by the subsystem or pathway that their identifiers have in BiGG, VMH, KEGG or MetaCyc, so a group may be only a fragment of its pathway.

- H2O + 2-Methylprop-2-enoyl-CoA -> (S)-3-Hydroxyisobutyryl-CoA in the cytosol. 3-hydroxyacyl-CoA dehydratase (3-hydroxyisobutyryl-CoA) (mitochondria) (EC 4.2.1.17), no gene assigned.
- 4-Methyl-2-oxopentanoate + Coenzyme A + Nicotinamide adenine dinucleotide -> CO2 + Nicotinamide adenine dinucleotide - reduced + Isovaleryl-CoA in the cytosol. 2-oxoisovalerate dehydrogenase (acylating; 4-methyl-2-oxopentaoate) (EC 1.2.1.25), encoded by WP_068145491.1 and WP_068145494.1 and WP_068145496.1 and WP_068145498.1.
- 3-Methyl-2-oxobutanoate + Coenzyme A + Nicotinamide adenine dinucleotide -> CO2 + Nicotinamide adenine dinucleotide - reduced + Isobutyryl-CoA in the cytosol. 2-oxoisovalerate dehydrogenase (acylating; 3-methyl-2-oxobutanoate) (EC 1.2.1.25), encoded by WP_068145491.1 and WP_068145494.1 and WP_068145496.1 and WP_068145498.1.
- (S)-3-Methyl-2-oxopentanoate + Coenzyme A + Nicotinamide adenine dinucleotide -> CO2 + Nicotinamide adenine dinucleotide - reduced + 2-Methylbutanoyl-CoA in the cytosol. 2-oxoisovalerate dehydrogenase (acylating; 3-methyl-2-oxopentanoate) (EC 1.2.1.25), encoded by WP_068145491.1 and WP_068145494.1 and WP_068145496.1 and WP_068145498.1.

Subsystem: Valine, leucine and isoleucine degradation